Butanoate metabolism - Corynebacterium sanguinis
KEGG pathway csan00650
Organism: Corynebacterium sanguinis (Prokaryotes > Bacteria > Actinomycetota > Corynebacterium)
Projected from a reference pathway through KEGG orthologs, so not all of it need apply to this organism.
Class: Metabolism > Carbohydrate metabolism

[Reactions]
  Acetyl-CoA <=> Acetoacetyl-CoA. 2 Acetyl-CoA <=> CoA + Acetoacetyl-CoA (R00238, EC 2.3.1.9). Catalysed by acetyl-CoA C-acetyltransferase: E3227_00375, E3227_06535, E3227_07350.
  Succinate semialdehyde => Succinate. Succinate semialdehyde + NAD+ + H2O <=> Succinate + NADH + H+ (R00713, EC 1.2.1.16). Catalysed by succinate-semialdehyde dehydrogenase / glutarate-semialdehyde dehydrogenase: E3227_02515, E3227_07170.
  Succinate semialdehyde => Succinate. Succinate semialdehyde + NADP+ + H2O <=> Succinate + NADPH + H+ (R00714, EC 1.2.1.16, 1.2.1.79). Catalysed by succinate-semialdehyde dehydrogenase / glutarate-semialdehyde dehydrogenase: E3227_02515, E3227_07170.
  Succinate <=> Fumarate. Quinone + Succinate <=> Hydroquinone + Fumarate (R02164, EC 1.3.5.1). Catalysed by succinate dehydrogenase flavoprotein subunit: E3227_02925; succinate dehydrogenase iron-sulfur subunit: E3227_02920; succinate dehydrogenase cytochrome b subunit: E3227_02930.
  Pyruvate => (S)-2-Acetolactate. (S)-2-Acetolactate + CO2 <=> 2 Pyruvate (R00226, EC 2.2.1.6). Catalysed by acetolactate synthase I/II/III large subunit: E3227_00540, E3227_10205; acetolactate synthase I/III small subunit: ilvN (E3227_10200).
  Crotonoyl-CoA <=> (S)-3-Hydroxybutanoyl-CoA. (S)-3-Hydroxybutanoyl-CoA <=> Crotonoyl-CoA + H2O (R03026, EC 4.2.1.17). Catalysed by enoyl-CoA hydratase: E3227_00370.
  (S)-3-Hydroxybutanoyl-CoA <=> Acetoacetyl-CoA. (S)-3-Hydroxybutanoyl-CoA + NAD+ <=> Acetoacetyl-CoA + NADH + H+ (R01975, EC 1.1.1.35). Catalysed by 3-hydroxyacyl-CoA dehydrogenase: E3227_06540.
  (S)-3-Hydroxybutanoyl-CoA <=> Acetoacetyl-CoA. (S)-3-Hydroxybutanoyl-CoA + NADP+ <=> Acetoacetyl-CoA + NADPH + H+ (R01976, EC 1.1.1.157). Catalysed by 3-hydroxybutyryl-CoA dehydrogenase: E3227_04420, E3227_10035.
  Succinyl-CoA <=> Succinate. Succinyl-CoA + Acetate <=> Acetyl-CoA + Succinate (R10343, EC 2.8.3.18). Catalysed by succinyl-CoA:acetate CoA-transferase: E3227_05860.
